L-methionine biosynthesis via salvage pathway in Priestia megaterium NBRC 15308 = ATCC 14581

Class: Amino-acid biosynthesis. Proteins placed by automatic annotation (unreviewed entries).

Sub-pathway: S-methyl-5-thio-alpha-D-ribose 1-phosphate from S-methyl-5'-thioadenosine (hydrolase route)
Step 1 of 2: adenosylhomocysteine nucleosidase (EC 3.2.2.9); methylthioadenosine nucleosidase (EC 3.2.2.16). Genes: mtnN (BG04_1588, A0A0B6AI71)
  S-methyl-5'-thioadenosine + H2O = 5-(methylsulfanyl)-D-ribose + adenine [RHEA:13617]
  S-adenosyl-L-homocysteine + H2O = S-(5-deoxy-D-ribos-5-yl)-L-homocysteine + adenine [RHEA:17805]
  5'-deoxyadenosine + H2O = 5-deoxy-D-ribose + adenine [RHEA:29859]
Step 2 of 2: S-methyl-5-thioribose kinase (EC 2.7.1.100). Genes: mtnK (BG04_3546, A0A0B6AK04)
  5-(methylsulfanyl)-D-ribose + ATP = 5-(methylsulfanyl)-alpha-D-ribose 1-phosphate + ADP + H(+) [RHEA:22312]

Sub-pathway: L-methionine from S-methyl-5-thio-alpha-D-ribose 1-phosphate
Step 1 of 6: S-methyl-5-thioribose-1-phosphate isomerase (EC 5.3.1.23). Genes: mtnA (BG04_3545, A0A0B6AJ36)
  5-(methylsulfanyl)-alpha-D-ribose 1-phosphate = 5-(methylsulfanyl)-D-ribulose 1-phosphate [RHEA:19989]
Step 2 of 6: methylthioribulose 1-phosphate dehydratase (EC 4.2.1.109). Genes: mtnB (BG04_3551, A0A0B6AU54)
  5-(methylsulfanyl)-D-ribulose 1-phosphate = 5-methylsulfanyl-2,3-dioxopentyl phosphate + H2O [RHEA:15549]
Step 3 of 6: 2,3-diketo-5-methylthiopentyl-1-phosphate enolase (EC 5.3.2.5). Genes: mtnW (BG04_3549, A0A0B6APV9)
  5-methylsulfanyl-2,3-dioxopentyl phosphate = 2-hydroxy-5-methylsulfanyl-3-oxopent-1-enyl phosphate [RHEA:18769]
Step 4 of 6: 2-hydroxy-3-keto-5-methylthiopentenyl-1-phosphate phosphatase (EC 3.1.3.87). Genes: mtnX (BG04_3550, A0A0B6AWF3)
  2-hydroxy-5-methylsulfanyl-3-oxopent-1-enyl phosphate + H2O = 1,2-dihydroxy-5-(methylsulfanyl)pent-1-en-3-one + phosphate [RHEA:14481]
Step 5 of 6: acireductone dioxygenase (Fe(2+)-requiring) (EC 1.13.11.54); acireductone dioxygenase (Ni(2+)-requiring) (EC 1.13.11.53). Genes: mtnD (BG04_3552, A0A0B6A9M8)
  1,2-dihydroxy-5-(methylsulfanyl)pent-1-en-3-one + O2 = 4-methylsulfanyl-2-oxobutanoate + formate + 2 H(+) [RHEA:24504]
  1,2-dihydroxy-5-(methylsulfanyl)pent-1-en-3-one + O2 = 3-(methylsulfanyl)propanoate + CO + formate + 2 H(+) [RHEA:14161]
